Fatty acid beta-oxidation in Thermoflavimicrobium daqui

Class: Lipid metabolism. Proteins placed by automatic annotation (unreviewed entries).

Member: 3-hydroxyacyl-CoA dehydrogenase (EC 1.1.1.35). Genes: DL897_08610 (A0A364K5G8)
  a (3S)-3-hydroxyacyl-CoA + NAD(+) = a 3-oxoacyl-CoA + NADH + H(+) [RHEA:22432]
